L-isoleucine biosynthesis in Maribellus luteus

Class: Amino-acid biosynthesis. Proteins placed by automatic annotation (unreviewed entries).

Sub-pathway: 2-oxobutanoate from L-threonine
Step 1 of 1: threonine ammonia-lyase (EC 4.3.1.19). Genes: D1614_23830 (A0A399SS64), ilvA (D1614_02315, A0A399T7F6)
  L-threonine = 2-oxobutanoate + NH4(+) [RHEA:22108]

Sub-pathway: L-isoleucine from 2-oxobutanoate
Step 1 of 4: acetolactate synthase (EC 2.2.1.6). Genes: ilvN (D1614_02025, A0A399T4B4), ilvB (D1614_02030, A0A399T6E0)
  2 pyruvate + H(+) = (2S)-2-acetolactate + CO2 [RHEA:25249]
Step 2 of 4: ketol-acid reductoisomerase (NADP(+)) (EC 1.1.1.86); ketol-acid reductoisomerase [NAD(P)(+)] (EC 1.1.1.383). Genes: ilvC (D1614_16545, A0A399SZ54)
  (2R)-2,3-dihydroxy-3-methylbutanoate + NADP(+) = (2S)-2-acetolactate + NADPH + H(+) [RHEA:22068]
  (2R,3R)-2,3-dihydroxy-3-methylpentanoate + NADP(+) = (S)-2-ethyl-2-hydroxy-3-oxobutanoate + NADPH + H(+) [RHEA:13493]
Step 3 of 4: dihydroxy-acid dehydratase (EC 4.2.1.9). Genes: ilvD (D1614_02035, A0A399T2V4)
  (2R)-2,3-dihydroxy-3-methylbutanoate = 3-methyl-2-oxobutanoate + H2O [RHEA:24809]
  (2R,3R)-2,3-dihydroxy-3-methylpentanoate = (S)-3-methyl-2-oxopentanoate + H2O [RHEA:27694]
Step 4 of 4: branched-chain-amino-acid transaminase (EC 2.6.1.42). Genes: D1614_09085 (A0A399T3C6)
  L-leucine + 2-oxoglutarate = 4-methyl-2-oxopentanoate + L-glutamate [RHEA:18321]
  L-isoleucine + 2-oxoglutarate = (S)-3-methyl-2-oxopentanoate + L-glutamate [RHEA:24801]
  L-valine + 2-oxoglutarate = 3-methyl-2-oxobutanoate + L-glutamate [RHEA:24813]
